# Arginine and proline metabolism - Microbacterium sp. No. 7
KEGG pathway mio00330
Organism: Microbacterium sp. No. 7 (Prokaryotes > Bacteria > Actinomycetota > Microbacterium)
The steps and any description are KEGG's general ones. This genome's genes are matched to them by orthology.
Class: Metabolism > Amino acid metabolism

Proline biosynthesis, glutamate => proline (module M00015, complete in this genome):
1. L-Glutamate => L-Glutamyl 5-phosphate. ATP + L-Glutamate <=> ADP + L-Glutamyl 5-phosphate (R00239, EC 2.7.2.11). Catalysed by glutamate 5-kinase: AOA12_12390.
2. L-Glutamyl 5-phosphate => L-Glutamate 5-semialdehyde. L-Glutamate 5-semialdehyde + Orthophosphate + NADP+ <=> L-Glutamyl 5-phosphate + NADPH + H+ (R03313, EC 1.2.1.41). Catalysed by glutamate-5-semialdehyde dehydrogenase: AOA12_12385.
3. L-Glutamate 5-semialdehyde <=> (S)-1-Pyrroline-5-carboxylate. L-Glutamate 5-semialdehyde <=> (S)-1-Pyrroline-5-carboxylate + H2O (R03314). Non-enzymatic.
4. (S)-1-Pyrroline-5-carboxylate <=> L-Proline. L-Proline + NADP+ <=> (S)-1-Pyrroline-5-carboxylate + NADPH + H+ (R01251, EC 1.5.1.2). Catalysed by pyrroline-5-carboxylate reductase: AOA12_02310, AOA12_17060.

Proline degradation, proline => glutamate (module M00970, complete in this genome):
1. L-Proline => (S)-1-Pyrroline-5-carboxylate. L-Proline + Quinone <=> (S)-1-Pyrroline-5-carboxylate + Hydroquinone (R01253, EC 1.5.5.2). Catalysed by RHH-type transcriptional regulator, proline utilization regulon repressor / proline dehydrogenase / delta 1-pyrroline-5-carboxylate dehydrogenase: AOA12_21190.
2. (S)-1-Pyrroline-5-carboxylate <=> L-Glutamate 5-semialdehyde. L-Glutamate 5-semialdehyde <=> (S)-1-Pyrroline-5-carboxylate + H2O (R03314). Non-enzymatic.
3. L-Glutamate 5-semialdehyde => L-Glutamate. L-Glutamate 5-semialdehyde + NADP+ + H2O <=> L-Glutamate + NADPH + H+ (R13148, EC 1.2.1.88). Catalysed by RHH-type transcriptional regulator, proline utilization regulon repressor / proline dehydrogenase / delta 1-pyrroline-5-carboxylate dehydrogenase: AOA12_21190.

Proline metabolism (module M00972, partly present):
1. L-Ornithine <=> L-Glutamate 5-semialdehyde. L-Ornithine + 2-Oxoglutarate <=> L-Glutamate 5-semialdehyde + L-Glutamate (R00667, EC 2.6.1.13). Catalysed by ornithine--oxo-acid transaminase: rocD (AOA12_02905).
2. L-Glutamate 5-semialdehyde <=> (S)-1-Pyrroline-5-carboxylate. L-Glutamate 5-semialdehyde <=> (S)-1-Pyrroline-5-carboxylate + H2O (R03314). Non-enzymatic.
3. (S)-1-Pyrroline-5-carboxylate <=> L-Proline. L-Proline + NAD+ <=> (S)-1-Pyrroline-5-carboxylate + NADH + H+ (R01248, EC 1.5.1.2). Catalysed by pyrroline-5-carboxylate reductase: AOA12_02310, AOA12_17060. Alternatively: Reaction R01251 (AOA12_02310, AOA12_17060), as in step 4 of module M00015.
4. L-Proline => (S)-1-Pyrroline-5-carboxylate. Reaction R01253 (AOA12_21190), as in step 1 of module M00970.

Polyamine biosynthesis, arginine => ornithine => putrescine (module M00134, partly present):
1. L-Arginine => L-Ornithine. L-Arginine + H2O <=> L-Ornithine + Urea (R00551, EC 3.5.3.1). Catalysed by arginase: AOA12_15490. Alternatively: L-Arginine + 2 H2O <=> L-Ornithine + CO2 + 2 Ammonia (R13308, EC 3.5.3.27). Catalysed by arginine dihydrolase: AOA12_02900.
2. L-Ornithine => Putrescine. Reaction R00670. No gene is listed for this step.

Further reactions:
* N4-Acetylaminobutanal => 4-Acetamidobutanoate. N4-Acetylaminobutanal + NAD+ + H2O <=> 4-Acetamidobutanoate + NADH + H+ (R05050, EC 1.2.1.3). Catalysed by aldehyde dehydrogenase (NAD+): AOA12_02350, AOA12_02640, AOA12_02665, AOA12_02755, AOA12_04605, AOA12_04695, AOA12_05030, AOA12_06565, AOA12_14900, AOA12_17685, AOA12_18125, AOA12_19235, AOA12_19430, AOA12_20670.
* 4-Guanidinobutanamide => 4-Guanidinobutanoate. 4-Guanidinobutanamide + H2O <=> 4-Guanidinobutanoate + Ammonia (R03180, EC 3.5.1.4). Catalysed by amidase: AOA12_20845.
* Agmatine => N-Carbamoylputrescine. Agmatine + H2O <=> N-Carbamoylputrescine + Ammonia (R01416, EC 3.5.3.12). Catalysed by agmatine deiminase: AOA12_09310.
* 4-Aminobutyraldehyde => 4-Aminobutanoate. 4-Aminobutyraldehyde + NADP+ + H2O <=> 4-Aminobutanoate + NADPH + H+ (R01986, EC 1.2.1.3). Catalysed by aldehyde dehydrogenase (NAD+): AOA12_02350, AOA12_02640, AOA12_02665, AOA12_02755, AOA12_04605, AOA12_04695, AOA12_05030, AOA12_06565, AOA12_14900, AOA12_17685, AOA12_18125, AOA12_19235, AOA12_19430, AOA12_20670.
* 4-Aminobutyraldehyde => 4-Aminobutanoate. 4-Aminobutyraldehyde + NAD+ + H2O <=> 4-Aminobutanoate + NADH + H+ (R02549, EC 1.2.1.3). Catalysed by aldehyde dehydrogenase (NAD+): AOA12_02350, AOA12_02640, AOA12_02665, AOA12_02755, AOA12_04605, AOA12_04695, AOA12_05030, AOA12_06565, AOA12_14900, AOA12_17685, AOA12_18125, AOA12_19235, AOA12_19430, AOA12_20670.
* Putrescine => N-Acetylputrescine. Acetyl-CoA + Putrescine <=> CoA + N-Acetylputrescine (R01154, EC 2.3.1.57). Catalysed by diamine N-acetyltransferase: AOA12_04405.
* Creatinine <=> Creatine. Creatinine + H2O <=> Creatine (R01884, EC 3.5.2.10). Catalysed by creatinine amidohydrolase: AOA12_20775.
* Creatinine => N-Methylhydantoin. Creatinine + H2O <=> N-Methylhydantoin + Ammonia (R02922, EC 3.5.4.21). Catalysed by cytosine/creatinine deaminase: AOA12_20805.
* N-Methylhydantoin <=> N-Carbamoylsarcosine. ATP + N-Methylhydantoin + 2 H2O <=> ADP + Orthophosphate + N-Carbamoylsarcosine (R03187, EC 3.5.2.14). Catalysed by N-methylhydantoinase A: AOA12_03240, AOA12_04935, AOA12_20330; N-methylhydantoinase B: AOA12_03235, AOA12_04940, AOA12_20325.
* L-Glutamate 5-semialdehyde => L-Glutamate. L-Glutamate 5-semialdehyde + NAD+ + H2O <=> L-Glutamate + NADH + H+ (R00245, EC 1.2.1.88). Catalysed by RHH-type transcriptional regulator, proline utilization regulon repressor / proline dehydrogenase / delta 1-pyrroline-5-carboxylate dehydrogenase: AOA12_21190.
* (S)-1-Pyrroline-5-carboxylate => L-Glutamate. (S)-1-Pyrroline-5-carboxylate + NAD+ + 2 H2O <=> L-Glutamate + NADH + H+ (R00707, EC 1.2.1.88). Catalysed by RHH-type transcriptional regulator, proline utilization regulon repressor / proline dehydrogenase / delta 1-pyrroline-5-carboxylate dehydrogenase: AOA12_21190.
* L-1-Pyrroline-3-hydroxy-5-carboxylate => Hydroxyproline. Hydroxyproline + NAD+ <=> L-1-Pyrroline-3-hydroxy-5-carboxylate + NADH + H+ (R03291, EC 1.5.1.2). Catalysed by pyrroline-5-carboxylate reductase: AOA12_02310, AOA12_17060.
* L-1-Pyrroline-3-hydroxy-5-carboxylate => Hydroxyproline. Hydroxyproline + NADP+ <=> L-1-Pyrroline-3-hydroxy-5-carboxylate + NADPH + H+ (R03293, EC 1.5.1.2). Catalysed by pyrroline-5-carboxylate reductase: AOA12_02310, AOA12_17060.
* L-4-Hydroxyglutamate semialdehyde => L-erythro-4-Hydroxyglutamate. L-erythro-4-Hydroxyglutamate + NADH + H+ <=> L-4-Hydroxyglutamate semialdehyde + NAD+ + H2O (R05051, EC 1.2.1.88). Catalysed by RHH-type transcriptional regulator, proline utilization regulon repressor / proline dehydrogenase / delta 1-pyrroline-5-carboxylate dehydrogenase: AOA12_21190.
* L-erythro-4-Hydroxyglutamate => (4R)-4-Hydroxy-2-oxoglutarate. L-erythro-4-Hydroxyglutamate + 2-Oxoglutarate <=> (4R)-4-Hydroxy-2-oxoglutarate + L-Glutamate (R05052, EC 2.6.1.1). Catalysed by aspartate aminotransferase: AOA12_16030.
* L-1-Pyrroline-3-hydroxy-5-carboxylate => L-erythro-4-Hydroxyglutamate. L-1-Pyrroline-3-hydroxy-5-carboxylate + NAD+ + 2 H2O <=> L-erythro-4-Hydroxyglutamate + NADH + H+ (R04444, EC 1.2.1.88). Catalysed by RHH-type transcriptional regulator, proline utilization regulon repressor / proline dehydrogenase / delta 1-pyrroline-5-carboxylate dehydrogenase: AOA12_21190.
* L-1-Pyrroline-3-hydroxy-5-carboxylate => L-erythro-4-Hydroxyglutamate. L-1-Pyrroline-3-hydroxy-5-carboxylate + NADP+ + 2 H2O <=> L-erythro-4-Hydroxyglutamate + NADPH + H+ (R04445, EC 1.2.1.88). Catalysed by RHH-type transcriptional regulator, proline utilization regulon repressor / proline dehydrogenase / delta 1-pyrroline-5-carboxylate dehydrogenase: AOA12_21190.
* Peptide => L-Proline. Peptide + H2O <=> L-Proline + Peptide (R00135, EC 3.4.11.5). Catalysed by proline iminopeptidase: AOA12_21285.

Modules complete in this genome:
* Proline biosynthesis, glutamate => proline (M00015)
* Proline degradation, proline => glutamate (M00970)
